EMBL GEMs Marinimicrobium agarilyticum DSM 16975: Xylan Metabolism
Organism: Marinimicrobium agarilyticum DSM 16975
4 reactions and 4 genes.
The model file names no subsystems; reactions are grouped by the subsystem or pathway that their identifiers have in BiGG, VMH, KEGG or MetaCyc, so a group may be only a fragment of its pathway.

1. Alpha-glucuronidase, de-branching xylan
   H2O + Xylan (4 backbone units, 1 glcur side chain) <=> D-Glucuronate + Xylotetraose  (cytosol)
   Genes: WP_036187629.1

2. Exo-xylosidase
   3 H2O + Xylotetraose <=> 4 D-Xylose  (cytosol)
   Genes: WP_051235077.1

3. Xylanase (endo-acting) (extracellular)
   H2O + Xylan (12 backbone units, 3 glcur side chain) => Xylan (4 backbone units, 1 glcur side chain) + Xylan (8 backbone units, 2 glcur side chain)  (extracellular space)
   Genes: WP_036186400.1 or WP_084645711.1

4. Xylanase (endo-acting) (extracellular)
   H2O + Xylan (8 backbone units, 2 glcur side chain) => 2 Xylan (4 backbone units, 1 glcur side chain)  (extracellular space)
   Genes: WP_036186400.1 or WP_084645711.1

Genes: WP_036187629.1, WP_036186400.1, WP_084645711.1, WP_051235077.1